Organism: Dioscorea dumetorum
Source: MapMan bin assignment (PLAZA 5.0)

Genes assigned to this bin (4):
DDU011G0008 DDU014G0027 DDU047G0048 DDU352G0001

MapMan bin: RNA biosynthesis > RNA polymerase II-dependent transcription > transcription co-activation > MEDIATOR complex > head module > component MED18
Identifier: 15.3.4.4.1.5
Parent bin: RNA biosynthesis > RNA polymerase II-dependent transcription > transcription co-activation > MEDIATOR complex > head module
